Organism: Mus musculus (translated from human by orthology)

Regulation collected from pathway and interaction resources:
1. Ifng (Interferon gamma) acts on [this gene product] [Macrophage; PMID 8811196]
2. Signalling regulators without a cited paper, each inhibits [this gene product]: Snca [Wang]
3. Irf1 (Interferon regulatory factor 1) induces transcription of [this gene product] [ARACNe-GTEx, ENCODE-proximal, ExTRI, NTNU.Curated, ReMap, TRRUST, DoRothEA confidence A; PMID 10764778, 10921891, 14735146, 16512786, 16703666, 18694960, 8885869, 9632673]
4. Stat1 induces transcription of [this gene product] [ARACNe-GTEx, DoRothEA-A, ENCODE-proximal, ExTRI, NTNU.Curated, PAZAR, RegNetwork, TRED, TRRUST, DoRothEA confidence A; PMID 10764778, 10921891, 14735146, 16512786, 16703666, 19122651, 9632673]
5. Cdx1 (Homeobox protein CDX-1) induces transcription of [this gene product] [ExTRI, NTNU.Curated; PMID 10964750]
6. Cdx2 (Homeobox protein CDX-2) induces transcription of [this gene product] [ExTRI, NTNU.Curated; PMID 10964750]
7. Foxp3 (Forkhead box protein P3) regulates transcription of [this gene product] [HTRIdb; PMID 20554955]
8. Nfkb1 (Nuclear factor NF-kappa-B p105 subunit) induces transcription of [this gene product] [ENCODE-distal, ENCODE-proximal, TRRUST, DoRothEA confidence D; PMID 18694960]
9. Rela (Transcription factor p65) induces transcription of [this gene product] [TRRUST, DoRothEA confidence D; PMID 18694960]
10. Sec14l2 (SEC14-like protein 2) regulates transcription of [this gene product] [TRRUST; PMID 7699330]
11. Binding partners, no direction known: Grip1 [Lit-BM-17, SPIKE; PMID 16957778]; Lage3 [HuRI, IntAct; PMID 32296183]; Ncoa1 [HPRD, Lit-BM-17, SPIKE; PMID 16957778]; Ncoa2 [HPRD, Lit-BM-17; PMID 16957778]; Ncoa3 [HPRD, Lit-BM-17, SPIKE; PMID 16957778]; Pomp [HINT, IntAct, Lit-BM-17, SPIKE, Wang; PMID 14733938, 17506986, 17948026, 30833792, 33961781, 26186194]; Psma1 [HINT, Lit-BM-17, Macrophage, Wang; PMID 17948026, 30833792, 33961781, 26186194, 9419215]; Psma2 [HINT, Macrophage, SPIKE, Wang; PMID 30833792, 33961781, 9419215, 17145710]; Psma3 [HINT, Macrophage, Wang; PMID 29167449, 30833792, 31283222, 33961781, 34045234, 34228444, 9419215]; Psma4 [HINT, Macrophage, Wang; PMID 30833792, 33961781, 9419215]; Psma5 [HINT, Macrophage, Wang; PMID 30833792, 33961781, 9419215]; Psma7 [HINT, Lit-BM-17, Macrophage, Wang; PMID 17506986, 17948026, 30833792, 33961781, 26186194, 9419215]; Psmb1 [HINT, Wang; PMID 30833792, 33961781]; Psmb10 [HINT, HPRD, Macrophage, Wang; PMID 29167449, 31283222, 33961781, 34045234, 34228444, 10329130, 9419215]; Psmb2 [HINT, Wang; PMID 30833792, 33961781]; Psmb3 [HINT, Macrophage, Wang; PMID 30833792, 33961781, 9419215]; Psmb4 [HINT, Macrophage, Wang; PMID 29167449, 31283222, 33961781, 34045234, 34228444, 9419215]; Psmb5 [BioGRID, HINT, Wang; PMID 10816564, 30833792, 33961781]; Psmb6 [Macrophage, Wang; PMID 9419215]; Psmb7 [HINT, IntAct, Lit-BM-17, Macrophage, SPIKE, Wang; PMID 14733938, 17948026, 20723761, 30833792, 33961781, 16423992, 26186194, 9419215, 17145710]; Psmb8 [HINT, Lit-BM-17, Macrophage, SPIKE, Wang; PMID 14733938, 17506986, 17948026, 33961781, 9419215, 17145710]; Psmc1 [Macrophage, Wang; PMID 15653075]; Psmc2 [Macrophage, Wang; PMID 15653075]; Psmc3 [Macrophage, Wang; PMID 15653075]; Psmc4 [Macrophage, Wang; PMID 15653075]; Psmc5 [HINT, Macrophage, Wang; PMID 30833792, 33961781, 15653075]; Psmc6 [Macrophage, Wang; PMID 15653075]; Psmd1 [Macrophage, Wang; PMID 15653075]; Psmd11 [Macrophage, Wang; PMID 15653075]; Psmd13 [Macrophage, Wang; PMID 15653075]
12. Binding partners, no direction known: Psmd2 [Macrophage, Wang; PMID 15653075]; Psmd3 [Macrophage, Wang; PMID 15653075]; Psmd4 [Macrophage, Wang; PMID 15653075]; Psmd5 [Macrophage, Wang; PMID 15653075]; Psmd6 [Macrophage, Wang; PMID 15653075]; Psmd7 [HINT, Macrophage, Wang; PMID 30833792, 33961781, 15653075]; Psmd8 [Macrophage, Wang; PMID 15653075]; Psme1 [HINT, Macrophage, Wang; PMID 30833792, 33961781, 15653075]; Psme2 [HINT, Macrophage, Wang; PMID 30833792, 33961781, 15653075]; Psme3 [HINT, Wang; PMID 30833792, 33961781]

Target: Psmb9
Identifier: A0A0R4J256